Pathway: Glycosaminoglycan biosynthesis - heparan sulfate / heparin - Patella vulgata (common limpet)
KEGG pathway pvul00534
Organism: Patella vulgata (common limpet) (Eukaryotes > Animals > other Protostomes > Mollusks)
Projected from a reference pathway through KEGG orthologs, so not all of it need apply to this organism.
Only part of this genome's gene assignments is listed here.
Class: Metabolism > Glycan biosynthesis and metabolism

Heparan sulfate (HS) and heparin (Hep) are glycosaminoglycans with repeating disaccharide units that consist of alternating residues of alpha-D-glucosamine (GlcN) and uronic acid, the latter being either beta-D-glucuronic acid (GlcA) or alpha-L-iduronic acid (IdoA). In these sugar residues, sulfation modification may be performed at various positions. Structural studies show that Hep possesses a higher degree of sulfation than HS. The biosynthesis of HS/Hep occurs with the addition of the first GlcNAc residue by EXTL3 glycosyltransferase after completion of tetrasaccharide linkage region attached to serine residue of a core protein. The chain polymeraization is then catalyzed by EXT1 and EXT2 transferases. As the chain polymerizes, HS/Hep undergoes a series of modification reactions including N-deacetylation, N-sulfation, epimerization, and subsequently O-sulfation. As final products of biosynthesis, HS is present in the form of hepran sulfate proteoglycan (HSPG) whereas Hep exists as a sugar chain without a core protein. The proteoglycan families with HS, as well as CS (chondroitin sulfate), DS (dermatan sulfate), and KS (keratan sulfate), are composed of two main types depending on the subcellular locations: cell membrane and extracellular matrix. HS/Hep has been shown to bind to a variety of molecules, such as growth factors, chemokines, morphogens, and extracellular matrix components.

Glycosaminoglycan biosynthesis, heparan sulfate backbone (module M00059, complete in this genome):
1) (Gal)2 (GlcA)1 (Xyl)1 (Ser)1 => (Gal)2 (GlcA)1 (GlcNAc)1 (Xyl)1 (Ser)1. UDP-N-acetyl-D-glucosamine + G00157 <=> UDP + G00162 (R05930, EC 2.4.1.223). Catalysed by alpha-1,4-N-acetylglucosaminyltransferase EXTL3: 126824087.
2) (Gal)2 (GlcA)1 (GlcNAc)1 (Xyl)1 (Ser)1 => (Gal)2 (GlcA)2 (GlcNAc)1 (Xyl)1 (Ser)1. UDP-D-glucuronate + G00162 <=> UDP + G00163 (R05935, EC 2.4.1.225). Catalysed by glucuronyl/N-acetylglucosaminyl transferase EXT1: 126808726; glucuronyl/N-acetylglucosaminyl transferase EXT2: 126831214.
3) (Gal)2 (GlcA)2 (GlcNAc)1 (Xyl)1 (Ser)1 => (Gal)2 (GlcA)2 (GlcNAc)2 (Xyl)1 (Ser)1. UDP-N-acetyl-D-glucosamine + G00163 <=> UDP + G00164 (R05936, EC 2.4.1.224). Catalysed by alpha-1,4-N-acetylglucosaminyltransferase EXTL3: 126824087.

Glycosaminoglycan biosynthesis, linkage tetrasaccharide (module M00057, partly present):
1) [Protein]-L-serine => (Xyl)1 (Ser)1. UDP-D-xylose + [Protein]-L-serine <=> UDP + G00154 (R05925, EC 2.4.2.26). Catalysed by protein xylosyltransferase: 126810054.
2) (Xyl)1 (Ser)1 => (Gal)1 (Xyl)1 (Ser)1. Reaction R05926.
3) (Gal)1 (Xyl)1 (Ser)1 => (Gal)2 (Xyl)1 (Ser)1. UDP-D-galactose + G00155 <=> UDP + G00156 (R05927, EC 2.4.1.134). Catalysed by galactosylxylosylprotein 3-beta-galactosyltransferase: 126827177.
4) (Gal)2 (Xyl)1 (Ser)1 => (Gal)2 (GlcA)1 (Xyl)1 (Ser)1. UDP-D-glucuronate + G00156 <=> UDP + G00157 (R05928, EC 2.4.1.135). Catalysed by galactosylgalactosylxylosylprotein 3-beta-glucuronosyltransferase 3: 126831843.

Further reactions:
* G00164 + UDP-D-glucuronate <=> G00165 + UDP (R10138, EC 2.4.1.225). Catalysed by glucuronyl/N-acetylglucosaminyl transferase EXT1: 126808726; glucuronyl/N-acetylglucosaminyl transferase EXT2: 126831214.
* G00165 + UDP-N-acetyl-D-glucosamine <=> G13062 + UDP (R10139, EC 2.4.1.224). Catalysed by glucuronyl/N-acetylglucosaminyl transferase EXT1: 126808726; glucuronyl/N-acetylglucosaminyl transferase EXT2: 126831214.

Other genes on the map:
* 126826994: heparosan-N-sulfate-glucuronate 5-epimerase [K01793; EC 5.1.3.17]
* 126808831: heparan sulfate 2-O-sulfotransferase HS2ST1 [K02513; EC 2.8.2.-]
* 126819474: heparan sulfate 6-O-sulfotransferase HS6ST1 [K02514; EC 2.8.2.-]
* 126810824: heparan sulfate N-deacetylase/N-sulfotransferase NDST2 [K02577; EC 3.5.1.-, 2.8.2.8]
* 126819178: [heparan sulfate]-glucosamine 3-sulfotransferase 5 [K08104; EC 2.8.2.23]

Modules complete in this genome:
* Glycosaminoglycan biosynthesis, heparan sulfate backbone (M00059)
